MapMan bin: Protein biosynthesis > organelle machinery > mitochondrial ribosome > small ribosomal subunit proteome
Species: Durio zibethinus
Database: MapMan bin assignment (PLAZA 5.0)
Identifier: 17.7.1.2
Parent bin: Protein biosynthesis > organelle machinery > mitochondrial ribosome
Child terms with annotated genes: Protein biosynthesis > organelle machinery > mitochondrial ribosome > small ribosomal subunit proteome > component mtRPS2 (1); Protein biosynthesis > organelle machinery > mitochondrial ribosome > small ribosomal subunit proteome > component mtRPS13 or psRPS13 (2); Protein biosynthesis > organelle machinery > mitochondrial ribosome > small ribosomal subunit proteome > component mtRPS15 (1); Protein biosynthesis > organelle machinery > mitochondrial ribosome > small ribosomal subunit proteome > component mtRPS16 (3); Protein biosynthesis > organelle machinery > mitochondrial ribosome > small ribosomal subunit proteome > component mtRPS17 (1); Protein biosynthesis > organelle machinery > mitochondrial ribosome > small ribosomal subunit proteome > component mtRPS18 (1); Protein biosynthesis > organelle machinery > mitochondrial ribosome > small ribosomal subunit proteome > component mtRPS21 or psRPS21 (3); Protein biosynthesis > organelle machinery > mitochondrial ribosome > small ribosomal subunit proteome > component mtRPS5 (2); Protein biosynthesis > organelle machinery > mitochondrial ribosome > small ribosomal subunit proteome > component mtRPS6 (1); Protein biosynthesis > organelle machinery > mitochondrial ribosome > small ribosomal subunit proteome > component mtRPS9 (1); Protein biosynthesis > organelle machinery > mitochondrial ribosome > small ribosomal subunit proteome > component mtRPS11 (1)

Protein biosynthesis > organelle machinery > mitochondrial ribosome > small ribosomal subunit proteome > component mtRPS2 (1):
Duzib106G0611

Protein biosynthesis > organelle machinery > mitochondrial ribosome > small ribosomal subunit proteome > component mtRPS13 or psRPS13 (2):
Duzib093G0986, Duzib116G0045

Protein biosynthesis > organelle machinery > mitochondrial ribosome > small ribosomal subunit proteome > component mtRPS15 (1):
Duzib212G0318

Protein biosynthesis > organelle machinery > mitochondrial ribosome > small ribosomal subunit proteome > component mtRPS16 (3):
- Duzib187G0793
- Duzib168G1627
- Duzib150G0820

Protein biosynthesis > organelle machinery > mitochondrial ribosome > small ribosomal subunit proteome > component mtRPS17 (1):
- Duzib248G0295

Protein biosynthesis > organelle machinery > mitochondrial ribosome > small ribosomal subunit proteome > component mtRPS18 (1):
Duzib150G0854

Protein biosynthesis > organelle machinery > mitochondrial ribosome > small ribosomal subunit proteome > component mtRPS21 or psRPS21 (3):
Duzib205G0007 Duzib147G1480 Duzib187G1506

Protein biosynthesis > organelle machinery > mitochondrial ribosome > small ribosomal subunit proteome > component mtRPS5 (2):
- Duzib106G1281
- Duzib128G1329

Protein biosynthesis > organelle machinery > mitochondrial ribosome > small ribosomal subunit proteome > component mtRPS6 (1):
Duzib128G0941

Protein biosynthesis > organelle machinery > mitochondrial ribosome > small ribosomal subunit proteome > component mtRPS9 (1):
Duzib128G1632

Protein biosynthesis > organelle machinery > mitochondrial ribosome > small ribosomal subunit proteome > component mtRPS11 (1):
Duzib177G0740
